Regulon: WALNUT_00028540 targets
Species: Juglans regia
Database: PlantRegMap
Method: promoter scan with the factor's binding motif, no further support

Genes with the motif in their promoter (129):
WALNUT_00008599, WALNUT_00008493, WALNUT_00020909, WALNUT_00005554, WALNUT_00014639, WALNUT_00029039, WALNUT_00026098, WALNUT_00030789, WALNUT_00026895, WALNUT_00003345, WALNUT_00021342, WALNUT_00027203, WALNUT_00004382, WALNUT_00012852, WALNUT_00020957, WALNUT_00003174, WALNUT_00009824, WALNUT_00019811, WALNUT_00030030, WALNUT_00015395, WALNUT_00003628, WALNUT_00017348, WALNUT_00020312, WALNUT_00021287, WALNUT_00032389,
WALNUT_00003982, WALNUT_00001969, WALNUT_00016136, WALNUT_00004497, WALNUT_00031560, WALNUT_00021877, WALNUT_00018431, WALNUT_00015722, WALNUT_00015990, WALNUT_00016987, WALNUT_00030655, WALNUT_00008255, WALNUT_00030808, WALNUT_00001121, WALNUT_00004968, WALNUT_00007211, WALNUT_00022663, WALNUT_00015040, WALNUT_00009644, WALNUT_00022251, WALNUT_00029425, WALNUT_00013941, WALNUT_00011375, WALNUT_00001578, WALNUT_00014919,
WALNUT_00012896, WALNUT_00012849, WALNUT_00005082, WALNUT_00015737, WALNUT_00013793, WALNUT_00014755, WALNUT_00024495, WALNUT_00021219, WALNUT_00027029, WALNUT_00015156, WALNUT_00022179, WALNUT_00014333, WALNUT_00005162, WALNUT_00010856, WALNUT_00015729, WALNUT_00001380, WALNUT_00001746, WALNUT_00005302, WALNUT_00026738, WALNUT_00030291, WALNUT_00008792, WALNUT_00006361, WALNUT_00004554, WALNUT_00027321, WALNUT_00030521,
WALNUT_00024667, WALNUT_00000330, WALNUT_00020179, WALNUT_00015100, WALNUT_00028334, WALNUT_00019068, WALNUT_00029488, WALNUT_00011493, WALNUT_00007187, WALNUT_00019093, WALNUT_00021251, WALNUT_00006576, WALNUT_00012091, WALNUT_00019090, WALNUT_00032063, WALNUT_00015989, WALNUT_00029251, WALNUT_00009287, WALNUT_00027955, WALNUT_00005212, WALNUT_00032097, WALNUT_00025554, WALNUT_00024411, WALNUT_00019637, WALNUT_00021218,
WALNUT_00001683, WALNUT_00003168, WALNUT_00011671, WALNUT_00012237, WALNUT_00021978, WALNUT_00012510, WALNUT_00016173, WALNUT_00018044, WALNUT_00010319, WALNUT_00001814, WALNUT_00013080, WALNUT_00008753, WALNUT_00029993, WALNUT_00002436, WALNUT_00028224, WALNUT_00017408, WALNUT_00011733, WALNUT_00000546, WALNUT_00025937, WALNUT_00021092, WALNUT_00013515, WALNUT_00016050, WALNUT_00006359, WALNUT_00024574, WALNUT_00024233,
WALNUT_00019487, WALNUT_00030710, WALNUT_00001848, WALNUT_00027915
